Reactions with no subsystem in Garciella nitratireducens DSM 15102
Subsystem of EMBL GEMs Garciella nitratireducens DSM 15102, a genome-scale metabolic model of Garciella nitratireducens DSM 15102. It holds 18 reactions and 16 genes.

1. Alcohol dehydrogenase (ethanol, NADP), EC 1.1.1.71
   Acetaldehyde + H+ + Nicotinamide adenine dinucleotide phosphate - reduced => Ethanol + Nicotinamide adenine dinucleotide phosphate  (cytosol)
   Genes: WP_087679195.1

2. Alcohol dehydrogenase (butanol) NADP depnedent, EC 1.1.1, 1.1.1.-, 1.1.1.1
   Nicotinamide adenine dinucleotide phosphate + Butanol => Butanal + H+ + Nicotinamide adenine dinucleotide phosphate - reduced  (cytosol)
   Genes: WP_087678162.1

3. 3 hydroxyacyl CoA dehydratase  3 hydroxydodecanoyl CoA
   (S)-3-Hydroxydodecanoyl-CoA <=> H2O + Trans Dodec 2 enoyl CoA  (cytosol)
   Genes: WP_087678681.1

4. Glutaredoxin reductase, EC 1.8.4.2
   Glutaredoxin (oxidized) + 2 Reduced glutathione => Glutaredoxin (reduced) + Oxidized glutathione  (cytosol)
   Genes: WP_087678037.1

5. SCYSSL
   2 Reduced glutathione + S-Sulfo-L-cysteine <=> L-Cysteine + Oxidized glutathione + H+ + Sulfite  (cytosol)

6. Cysteine lyase (nadph)
   L-Cysteine + H+ + Nicotinamide adenine dinucleotide phosphate - reduced => L-Alanine + Hydrogen sulfide + Nicotinamide adenine dinucleotide phosphate  (cytosol)
   Genes: WP_087679391.1

7. Biomass reaction
   0.000215957 10-Formyltetrahydrofolate + 0.497466 L-Alanine + 0.000215957 S-Adenosyl-L-methionine + 0.286451 L-Arginine + 0.233442 L-Asparagine + 0.233442 L-Aspartate + 52.4155 ATP + 0.00504062 Calcium + 0.00504062 Chloride + 0.000557809 Coenzyme A + 9.68419e-05 Co2+ + 0.129292 CTP + 0.000686609 Cu2+ + 0.0886878 L-Cysteine + 0.0253397 DATP + 0.0261638 DCTP + 0.0261638 DGTP + 0.0253397 DTTP + 0.000215957 Flavin adenine dinucleotide oxidized + 0.00650293 Fe2+ + 0.00756142 Fe3+ + 0.254849 L-Glutamine + 0.254849 L-Glutamate + 0.59329 Glycine + 0.208303 GTP + 47.0666 H2O + 0.0917461 L-Histidine + 0.281354 L-Isoleucine + 0.189029 Potassium + 0.436303 L-Leucine + 0.332324 L-Lysine + 0.148832 L-Methionine + 0.00840103 Magnesium + 0.000215957 5,10-Methylenetetrahydrofolate + 0.000669178 Mn2+ + 9.68419e-05 Menaquinol 8 + 0.00177318 Nicotinamide adenine dinucleotide + 0.000432883 Nicotinamide adenine dinucleotide phosphate + 0.179414 L-Phenylalanine + 0.214074 L-Proline + 0.000215957 Pyridoxal 5'-phosphate + 0.000215957 Riboflavin + 0.208977 L-Serine + 0.004201 Sulfate + 0.000215957 5,6,7,8-Tetrahydrofolate + 0.000215957 Thiamine diphosphate + 0.245675 L-Threonine + 0.0550478 L-Tryptophan + 0.133541 L-Tyrosine + 0.0968419 Undecaprenyl-diphospho-N-acetylmuramoyl-(N-acetylglucosamine)-L-ala-D-glu-meso-2,6-diaminopimeloyl-D-ala-D-ala + 0.139553 UTP + 0.409798 L-Valine + 0.000330231 Zinc => 52.2462 ADP + 52.2462 H+ + 52.242 Phosphate + 0.749462 Diphosphate  (cytosol)

8. Sulfite reductase (ferredoxin dependent)
   8 H+ + Sulfite + 3 Ferredoxin (reduced form 4:2) => 3 H2O + Hydrogen sulfide + 3 Ferredoxin (oxidized form 4:2)  (cytosol)
   Genes: WP_087678897.1 and WP_087678898.1

9. Oxygen Independent coproporphyrinogen-III oxidase
   2 S-Adenosyl-L-methionine + Coproporphyrinogen III + 2 Nicotinamide adenine dinucleotide phosphate - reduced + 2 Ferredoxin (oxidized form 4:2) => 2 CO2 + 2 5'-Deoxyadenosine + 2 H+ + 2 L-Methionine + 2 Nicotinamide adenine dinucleotide phosphate + Protoporphyrinogen IX + 2 Ferredoxin (reduced form 4:2)  (cytosol)
   Genes: WP_087677468.1

10. Ferredoxin : nadp reductase
   H+ + Nicotinamide adenine dinucleotide - reduced + 2 Nicotinamide adenine dinucleotide phosphate + Ferredoxin (reduced form 4:2) => Nicotinamide adenine dinucleotide + 2 Nicotinamide adenine dinucleotide phosphate - reduced + Ferredoxin (oxidized form 4:2)  (cytosol)
   Genes: WP_087678042.1

11. Pyruvate synthase
   Coenzyme A + Pyruvate + Ferredoxin (oxidized form 4:2) <=> Acetyl-CoA + CO2 + H+ + Ferredoxin (reduced form 4:2)  (cytosol)
   Genes: WP_087679091.1

12. 3 hydroxyacyl CoA dehydrogenase  acetoacetyl CoA
   Acetoacetyl-CoA + H+ + Nicotinamide adenine dinucleotide - reduced <=> Nicotinamide adenine dinucleotide + S 3 Hydroxybutyryl CoA  (cytosol)
   Genes: WP_087678682.1

13. 3 hydroxyacyl CoA dehydratase  3 hydroxybutanoyl CoA
   S 3 Hydroxybutyryl CoA <=> Crotonoyl-CoA + H2O  (cytosol)
   Genes: WP_087678681.1

14. IMP cyclohydrolase, EC 3.5.4.10
   5-Formamido-1-(5-phospho-D-ribosyl)imidazole-4-carboxamide => H2O + IMP  (cytosol)
   Genes: WP_087679041.1

15. Acetohydroxy acid isomeroreductase, EC 1.1.1.86
   (S)-2-Acetolactate + H+ + Nicotinamide adenine dinucleotide phosphate - reduced => (R)-2,3-Dihydroxy-3-methylbutanoate + Nicotinamide adenine dinucleotide phosphate  (cytosol)
   Genes: WP_087678438.1

16. NADH peroxidase, EC 1.11.1.1
   H+ + Hydrogen peroxide + Nicotinamide adenine dinucleotide - reduced => 2 H2O + Nicotinamide adenine dinucleotide  (cytosol)

17. Nicotinate phosphoribosyltransferase
   Nicotinate D-ribonucleotide + Diphosphate <=> H+ + Nicotinate + 5-Phospho-alpha-D-ribose 1-diphosphate  (cytosol)
   Genes: WP_087678532.1

18. NADH oxidase, EC 1.6.3.3
   H+ + Nicotinamide adenine dinucleotide - reduced + O2 => Hydrogen peroxide + Nicotinamide adenine dinucleotide  (cytosol)
   Genes: WP_087679188.1 and WP_087679189.1